Fatty acid beta-oxidation in Paramicrobacterium agarici

Class: Lipid metabolism. Proteins placed by automatic annotation (unreviewed entries).

Member: 3-hydroxyacyl-CoA dehydrogenase (EC 1.1.1.35). Genes: ATJ78_2237 (A0A2A9DY29)
  a (3S)-3-hydroxyacyl-CoA + NAD(+) = a 3-oxoacyl-CoA + NADH + H(+) [RHEA:22432]
